Organism: Pontibacter flavimaris. Proteins placed by automatic annotation (unreviewed entries).

Member: glycerol-3-phosphate dehydrogenase [NAD(P)(+)] (EC 1.1.1.94); glycerol-3-phosphate dehydrogenase (NAD(+)) (EC 1.1.1.8). Genes: gpsA (A3841_10930, A0A1Q5PH47)
  sn-glycerol 3-phosphate + NAD(+) = dihydroxyacetone phosphate + NADH + H(+) [RHEA:11092]
  sn-glycerol 3-phosphate + NADP(+) = dihydroxyacetone phosphate + NADPH + H(+) [RHEA:11096]

Pathway: glycerophospholipid metabolism (membrane lipid metabolism) in Pontibacter flavimaris.
